Organism: Bifidobacterium vansinderenii. Proteins placed by automatic annotation (unreviewed entries).

Member: glucose-1-phosphate adenylyltransferase (EC 2.7.7.27). Genes: glgC (Tam10B_0117, A0A229W1E9)
  alpha-D-glucose 1-phosphate + ATP + H(+) = ADP-alpha-D-glucose + diphosphate [RHEA:12120]
Other members. Genes: glgB (Tam10B_2384, A0A229VUR3)

Pathway: glycogen biosynthesis (glycan biosynthesis) in Bifidobacterium vansinderenii.
